One subsystem of Aeromonadaceae.ensembl (danielriosgarza/NutritionOrNature), a genome-scale metabolic model of Aeromonas cavernicola: 4 reactions and 2 genes.
The model file names no subsystems; reactions are grouped by the subsystem or pathway that their identifiers have in BiGG, VMH, KEGG or MetaCyc, so a group may be only a fragment of its pathway.

1. 4-hydroxy-5-phenyltetrahydro-1,3-oxazin-2-one:NAD+ oxidoreductase, EC 1.1.1.1
   4-Hydroxy-5-phenyltetrahydro-1,3-oxazin-2-one + NAD ⇌ H+ + 5-Phenyl-1,3-oxazinane-2,4-dione + NADH  (cytosol)
   Genes: 1006623.3.peg.3602

2. alcophosphamide:NAD+ oxidoreductase, EC 1.1.1.1
   Aldophosphamide + H+ + NADH ⇌ NAD + Alcophosphamide  (cytosol)
   Genes: 1006623.3.peg.3602

3. 2-phenyl-1,3-propanediol monocarbamate:NAD+ oxidoreductase, EC 1.1.1.1
   NAD + 2-Phenyl-1,3-propanediol monocarbamate ⇌ H+ + NADH + 3-Carbamoyl-2-phenylpropionaldehyde  (cytosol)
   Genes: 1006623.3.peg.3602

4. 4-glutathionyl cyclophosphamide hydrolase, EC 2.5.1.18
   Aldophosphamide + GSH ⇌ H2O + 4-Glutathionyl cyclophosphamide  (cytosol)
   Genes: 1283284.3.peg.1405

Genes: 1006623.3.peg.3602, 1283284.3.peg.1405

Subsystem: Drug metabolism - cytochrome P450